Pathway: folate mediated one-carbon metabolic pathway
Species: Pan paniscus
Database: Rat Genome Database Pathway Ontology annotations
Description: Folate mediated one-carbon metabolism represents the one-carbon transfer reactions important for de novo purine and thymidylate biosynthesis and for the remethylation of methionine in the methionine cycle and homocysteine metabolism. The methionine cycle also produces the major methyl donor for proteins, nucleic acids, lipids and other small molecules. The folate mediated one-carbon transfer and the folate cycle pathways are part of folate metabolism.
Identifier: PW:0000189
Parent terms: part of folate metabolic pathway
Child terms with annotated genes: altered folate mediated one-carbon metabolic pathway (3)
Evidence codes: ISO sequence orthology

Genes annotated directly (14):
- GNMT (glycine N-methyltransferase): ISO PMID:8278367
- MTR (5-methyltetrahydrofolate-homocysteine methyltransferase): ISO PMID:15845641; ISO PMID:20814827
- MTHFD2 (methylenetetrahydrofolate dehydrogenase (NADP+ dependent) 2, methenyltetrahydrofolate cyclohydrolase): ISO PMID:9454603
- SHMT1 (serine hydroxymethyltransferase 1): ISO PMID:15671219; ISO PMID:3110140
- MTHFR (methylenetetrahydrofolate reductase): ISO PMID:11933257
- DHFR (dihydrofolate reductase): ISO PMID:11502523; ISO PMID:22332074
- MTRR (5-methyltetrahydrofolate-homocysteine methyltransferase reductase): ISO PMID:20814827
- TYMS (thymidylate synthetase): ISO PMID:22332074; ISO PMID:9894005
- ALDH1L1 (aldehyde dehydrogenase 1 family member L1): ISO PMID:14729668
- MTHFD1 (methylenetetrahydrofolate dehydrogenase, cyclohydrolase and formyltetrahydrofolate synthetase 1): ISO PMID:22332074
- SHMT2 (serine hydroxymethyltransferase 2): ISO PMID:15671219; ISO PMID:3110140
- ATIC (5-aminoimidazole-4-carboxamide ribonucleotide formyltransferase/IMP cyclohydrolase): ISO PMID:22332074; ISO PMID:9332377
- GART (phosphoribosylglycinamide formyltransferase, phosphoribosylglycinamide synthetase, phosphoribosylaminoimidazole synthetase): ISO PMID:12450384
- DMGDH (dimethylglycine dehydrogenase): ISO PMID:15358367
